Organism: Thetidibacter halocola. Proteins placed by automatic annotation (unreviewed entries).

Sub-pathway: 5-aminolevulinate from glycine
Step 1 of 1: 5-aminolevulinate synthase (EC 2.3.1.37). Genes: hemA (KB874_05765, A0A8J7WDE0), hemA (KB874_01190, A0A8J8B6J9)
  succinyl-CoA + glycine + H(+) = 5-aminolevulinate + CO2 + CoA [RHEA:12921]

Sub-pathway: coproporphyrinogen-III from 5-aminolevulinate
Step 1 of 4: porphobilinogen synthase (EC 4.2.1.24). Genes: hemB (KB874_00240, A0A8J7WBT9)
  2 5-aminolevulinate = porphobilinogen + 2 H2O + H(+) [RHEA:24064]
Step 2 of 4: hydroxymethylbilane synthase (EC 2.5.1.61). Genes: hemC (KB874_15905, A0A8J7WH48)
  4 porphobilinogen + H2O = hydroxymethylbilane + 4 NH4(+) [RHEA:13185]
Step 4 of 4: uroporphyrinogen decarboxylase (EC 4.1.1.37). Genes: hemE (KB874_15900, A0A8J7WDG1)
  uroporphyrinogen III + 4 H(+) = coproporphyrinogen III + 4 CO2 [RHEA:19865]

Sub-pathway: protoporphyrinogen-IX from coproporphyrinogen-III (AdoMet route)
Step 1 of 1: coproporphyrinogen dehydrogenase (EC 1.3.98.3). Genes: hemN (KB874_14490, A0A8J8B8A4)
  coproporphyrinogen III + 2 S-adenosyl-L-methionine = protoporphyrinogen IX + 2 5'-deoxyadenosine + 2 L-methionine + 2 CO2 [RHEA:15425]

Sub-pathway: protoporphyrin-IX from protoporphyrinogen-IX
Step 1 of 1. Genes: KB874_16910 (A0A8J7WDS9)
  protoporphyrinogen IX + 3 A = protoporphyrin IX + 3 AH2 [RHEA:62000]

Pathway: protoporphyrin-IX biosynthesis (porphyrin-containing compound metabolism) in Thetidibacter halocola.
